Organism: Bacterioplanoides SCSIO 12839, genome GCF_024397975.1 (Gammaproteobacteria); 8 of 12 orthologous groups of one pathway present.

- RlmE, 23S rRNA U2552 (ribose-2'-O)-methylase RlmE/FtsJ (COG0293; EC 2.1.1.166): KFF03_RS03035 (WP_255858817.1, 209 aa)
  uridine(2552) in 23S rRNA + S-adenosyl-L-methionine = 2'-O-methyluridine(2552) in 23S rRNA + S-adenosyl-L-homocysteine + H(+)
- RlmF, 23S rRNA A1618 N6-methylase RlmF (COG3129; EC 2.1.1.181): KFF03_RS05750 (WP_255859589.1, 424 aa)
  adenosine(1618) in 23S rRNA + S-adenosyl-L-methionine = N(6)-methyladenosine(1618) in 23S rRNA + S-adenosyl-L-homocysteine + H(+)
- RlmH, 23S rRNA pseudoU1915 N3-methylase RlmH (COG1576; EC 2.1.1.177): KFF03_RS15035 (WP_255857732.1, 155 aa)
  pseudouridine(1915) in 23S rRNA + S-adenosyl-L-methionine = N(3)-methylpseudouridine(1915) in 23S rRNA + S-adenosyl-L-homocysteine + H(+)
- RlmK, 23S rRNA G2069 N7-methylase RlmK or C1962 C5-methylase RlmI (COG1092; EC 2.1.1.264): KFF03_RS05035 (WP_255859357.1, 297 aa), KFF03_RS06140 (WP_255859717.1, 739 aa), KFF03_RS16900 (WP_255858095.1, 398 aa)
  guanosine(2069) in 23S rRNA + S-adenosyl-L-methionine = N(2)-methylguanosine(2069) in 23S rRNA + S-adenosyl-L-homocysteine + H(+)
- RlmL, 23S rRNA G2445 N2-methylase RlmL (COG0116; EC 2.1.1.173): KFF03_RS06140 (WP_255859717.1, 739 aa)
  guanosine(2445) in 23S rRNA + S-adenosyl-L-methionine = N(2)-methylguanosine(2445) in 23S rRNA + S-adenosyl-L-homocysteine + H(+)
- RlmN, 23S rRNA A2503 and tRNA A37 adenine C2-methylase RlmN (COG0820; EC 2.1.1.192): KFF03_RS12860 (WP_255857326.1, 379 aa)
  (1) adenosine(2503) in 23S rRNA + 2 reduced [2Fe-2S]-[ferredoxin] + 2 S-adenosyl-L-methionine = 2-methyladenosine(2503) in 23S rRNA + 5'-deoxyadenosine + L-methionine + 2 oxidized [2Fe-2S]-[ferredoxin] + S-adenosyl-L-homocysteine. (2) adenosine(37) in tRNA + 2 reduced [2Fe-2S]-[ferredoxin] + 2 S-adenosyl-L-methionine = 2-methyladenosine(37) in tRNA + 5'-deoxyadenosine + L-methionine + 2 oxidized [2Fe-2S]-[ferredoxin] + S-adenosyl-L-homocysteine
- RlhA, 23S rRNA C2501 and tRNA U34 5'-hydroxylation protein RlhA/YrrN/YrrO (COG0826): KFF03_RS09325 (WP_255856623.1, 467 aa)
- RluA, 23S rRNA- or tRNA-specific pseudouridine synthase RluA (COG0564; EC 5.4.99.28;EC 5.4.99.29): KFF03_RS08300 (WP_255860608.1, 228 aa), KFF03_RS08500 (WP_255860654.1, 324 aa), KFF03_RS09335 (WP_255856625.1, 211 aa), KFF03_RS11915 (WP_255857143.1, 283 aa), KFF03_RS14610 (WP_255857653.1, 322 aa)
  uridine(32) in tRNA = pseudouridine(32) in tRNA; uridine(746) in 23S rRNA = pseudouridine(746) in 23S rRNA
Not found in this genome: RlmJ (COG2961), RlmM (COG2933), MrnC (COG1939), YhaM (COG3481)

Pathway or system: 23S rRNA modification.
